N-acetylmuramate degradation in Flavobacterium saccharophilum

Class: Amino-sugar metabolism. Proteins placed by automatic annotation (unreviewed entries).

Member: N-acetylmuramic acid 6-phosphate etherase (EC 4.2.1.126). Genes: murQ (SAMN05444366_1913, A0A1M7EA23)
  N-acetyl-D-muramate 6-phosphate + H2O = N-acetyl-D-glucosamine 6-phosphate + (R)-lactate [RHEA:26410]
